Organism: Fundicoccus ignavus. Proteins placed by automatic annotation (unreviewed entries).

Other members. Genes: GIY09_06415 (A0A6I2GJ34)

Pathway: menaquinone biosynthesis (quinol/quinone metabolism) in Fundicoccus ignavus.
